Organism: Streptomyces avermitilis MA-4680 = NBRC 14893. Proteins placed by automatic annotation (unreviewed entries).

Sub-pathway: D-glyceraldehyde 3-phosphate and glycerone phosphate from D-glucose
Step 3 of 4: diphosphate--fructose-6-phosphate 1-phosphotransferase (EC 2.7.1.90). Genes: pfkA2 (SAVERM_6083, Q82AH4)
  beta-D-fructose 6-phosphate + diphosphate = beta-D-fructose 1,6-bisphosphate + phosphate + H(+) [RHEA:13613]
Step 3 of 4: 6-phosphofructokinase (EC 2.7.1.11). Genes: pfkA3 (SAVERM_7123, Q826Q3), pfkA1 (SAVERM_2822, Q82JD3)
  beta-D-fructose 6-phosphate + ATP = beta-D-fructose 1,6-bisphosphate + ADP + H(+) [RHEA:16109]
Step 4 of 4: fructose-bisphosphate aldolase (EC 4.1.2.13). Genes: fbaA (SAVERM_4523, Q82EU0)
  beta-D-fructose 1,6-bisphosphate = D-glyceraldehyde 3-phosphate + dihydroxyacetone phosphate [RHEA:14729]

Sub-pathway: pyruvate from D-glyceraldehyde 3-phosphate
Step 5 of 5: pyruvate kinase (EC 2.7.1.40). Genes: pykA2 (SAVERM_6217, Q82A42), pykA1 (SAVERM_2825, Q82JD0)
  pyruvate + ATP = phosphoenolpyruvate + ADP + H(+) [RHEA:18157]

Pathway: glycolysis (carbohydrate degradation) in Streptomyces avermitilis MA-4680 = NBRC 14893.
